Organism: Cupriavidus necator H16. Proteins placed by automatic annotation (unreviewed entries).

Member: 4-hydroxy-3-polyprenylbenzoate decarboxylase (EC 4.1.1.98). Genes: ubiD (H16_A2859, Q0K7T5)
  a 4-hydroxy-3-(all-trans-polyprenyl)benzoate + H(+) = a 2-(all-trans-polyprenyl)phenol + CO2 [RHEA:41680]
Member: 3-demethylubiquinol 3-O-methyltransferase (EC 2.1.1.64); 2-polyprenyl-6-hydroxyphenol methylase (EC 2.1.1.222). Genes: ubiG (H16_A0787, Q0KDI7)
  a 3-demethylubiquinol + S-adenosyl-L-methionine = a ubiquinol + S-adenosyl-L-homocysteine + H(+) [RHEA:44380]
  a 3-(all-trans-polyprenyl)benzene-1,2-diol + S-adenosyl-L-methionine = a 2-methoxy-6-(all-trans-polyprenyl)phenol + S-adenosyl-L-homocysteine + H(+) [RHEA:31411]
Other members. Genes: ubiU (H16_B2330, Q0JYR2), ubiV (H16_B2329, Q0JYR3), ubiT (H16_B2328, Q0JYR4), H16_A3332 (Q0K6H0), ubiH (H16_A0504, Q0KEB7), aarF (H16_A0448, Q0KEH3), ubiK (H16_A0318, Q0KEV2), ubiU (PHG257, Q7WX85), ubiV (PHG256, Q7WX86), ubiT (PHG255, Q7WX87)

Pathway: ubiquinone biosynthesis (cofactor biosynthesis) in Cupriavidus necator H16.
